One subsystem of AGORA2 Enterobacter cloacae GGT036, a genome-scale metabolic model of Enterobacter cloacae GGT036, version 2.01: 15 reactions and 18 genes.

1. 3-deoxy-D-arabino-heptulosonate 7-phosphate synthetase, EC 4.1.2.15
   D-Erythrose 4-phosphate + Water + Phosphoenolpyruvate => 2-Dehydro-3-deoxy-D-arabino-heptonate 7-phosphate + hydrogenphosphate  (cytosol)
   Genes: (Enterobacter_cloacae_GGT036__.RAST.CDS.1829 or Enterobacter_cloacae_GGT036__.RAST.CDS.3447 or Enterobacter_cloacae_GGT036__.RAST.CDS.1307) and unknown genes

2. 3-dehydroquinate synthase, EC 4.2.3.4
   2-Dehydro-3-deoxy-D-arabino-heptonate 7-phosphate => 3-Dehydroquinate + hydrogenphosphate  (cytosol)
   Genes: Enterobacter_cloacae_GGT036__.RAST.CDS.4217

3. 3-dehydroquinate dehydratase, irreversible, EC 4.2.1.10
   3-Dehydroquinate => 3-Dehydroshikimate + Water  (cytosol)
   Genes: Enterobacter_cloacae_GGT036__.RAST.CDS.4109

4. shikimate dehydrogenase, EC 1.1.1.25
   3-Dehydroshikimate + proton + Nicotinamide adenine dinucleotide phosphate - reduced <=> Nicotinamide adenine dinucleotide phosphate + Shikimate  (cytosol)
   Genes: Enterobacter_cloacae_GGT036__.RAST.CDS.4128

5. shikimate kinase, EC 2.7.1.71
   ATP + Shikimate => ADP + proton + Shikimate 5-phosphate  (cytosol)
   Genes: Enterobacter_cloacae_GGT036__.RAST.CDS.4218 or Enterobacter_cloacae_GGT036__.RAST.CDS.976

6. 3-phosphoshikimate 1-carboxyvinyltransferase, EC 2.5.1.19
   Phosphoenolpyruvate + Shikimate 5-phosphate <=> 5-O-(1-Carboxyvinyl)-3-phosphoshikimate + hydrogenphosphate  (cytosol)
   Genes: Enterobacter_cloacae_GGT036__.RAST.CDS.1499

7. chorismate synthase, EC 4.2.3.5
   5-O-(1-Carboxyvinyl)-3-phosphoshikimate => chorismate + hydrogenphosphate  (cytosol)
   Genes: Enterobacter_cloacae_GGT036__.RAST.CDS.3252

8. chorismate mutase, EC 5.4.99.5
   chorismate => Prephenate  (cytosol)
   Genes: Enterobacter_cloacae_GGT036__.RAST.CDS.2957

9. L-arogenate:2-oxoglutarate aminotransferase, EC 2.6.1.57
   L-Arogenate + Oxaloacetate <=> L-aspartate + Prephenate  (cytosol)
   Genes: Enterobacter_cloacae_GGT036__.RAST.CDS.308

10. prephenate dehydratase, EC 4.2.1.51
   proton + Prephenate => Carbon dioxide + Water + keto-phenylpyruvate  (cytosol)
   Genes: Enterobacter_cloacae_GGT036__.RAST.CDS.3444

11. Phenylalanine Transaminase, EC 2.6.1.1, 2.6.1.42, 2.6.1.5, 2.6.1.57, 2.6.1.58, 2.6.1.9
   2-Oxoglutarate + L-phenylalanine <=> L-glutamate + keto-phenylpyruvate  (cytosol)
   Genes: Enterobacter_cloacae_GGT036__.RAST.CDS.308 or (unknown gene and Enterobacter_cloacae_GGT036__.RAST.CDS.2994)

12. Phenylpropanoate Dioxygenase, EC 1.14.12.19
   proton + Nicotinamide adenine dinucleotide - reduced + O2 + Phenylpropanoate => cis-3-(3-carboxyethyl)-3,5-cyclohexadiene-1,2-diol + Nicotinamide adenine dinucleotide  (cytosol)
   Genes: unknown gene and Enterobacter_cloacae_GGT036__.RAST.CDS.3751

13. Quinate:pyrroloquinoline-quinone 5-oxidoreductase, EC 1.1.99.25
   Pyrroloquinoline-quinone + Quinate => 3-Dehydroquinate + Reduced pyrroloquinoline-quinone  (cytosol)
   Genes: Enterobacter_cloacae_GGT036__.RAST.CDS.2130

14. Phenylacetaldehyde:NAD+ Oxidoreductase Phenylalanine Metabolism Styrene Degradation, EC 1.2.1.5
   Water + Nicotinamide adenine dinucleotide + phenylacetaldehyde => 2 proton + Nicotinamide adenine dinucleotide - reduced + phenylacetate  (cytosol)
   Genes: Enterobacter_cloacae_GGT036__.RAST.CDS.2039

15. Phenylacetate Coenzyme A Ligase, EC 6.2.1.30
   ATP + Coenzyme A + phenylacetate => AMP + phenylacetyl-CoA(4-) + Diphosphate  (cytosol)
   Genes: Enterobacter_cloacae_GGT036__.RAST.CDS.2054

Subsystem: Phenylalanine metabolism